ccrgem Chondrus 1.3: CDP-diacylglycerol biosynthesis II
Organism: Chondrus crispus
4 reactions and 16 genes.

- glycerone phosphate + H+ + NAD(P)H => sn-glycerol 3-phosphate + NAD(P)+ in the cytosol. sn-Glycerol-3-phosphate:NAD+ 2-oxidoreductase, encoded by (CHC_T00009494001_1) or (CHC_T00008461001_1).
- an acyl-[acyl-carrier protein] + sn-glycerol 3-phosphate => a holo-[acyl-carrier protein] + a 1-acyl-sn-glycerol 3-phosphate in the cytosol. glycerol-3-phosphate acyltransferase, encoded by (CHC_T00008773001) or (CHC_T00008773001_1).
- an acyl-[acyl-carrier protein] + a 1-acyl-sn-glycerol 3-phosphate => a 1,2-diacyl-sn-glycerol 3-phosphate + a holo-[acyl-carrier protein] in the cytosol. 1-acyl-sn-glycerol-3-phosphate acyltransferase, encoded by (CHC_T00009396001_1) or (CHC_T00008713001_1) or (CHC_T00009396001) or (CHC_T00009195001) or (CHC_T00008325001) or (CHC_T00008713001) or (CHC_T00008526001).
- H+ + a 1,2-diacyl-sn-glycerol 3-phosphate + CTP => a CDP-diacylglycerol + diphosphate in the cytosol. Phosphatidate cytidylyltransferase, encoded by (CHC_T00010117001_1) or (CHC_T00009577001_1) or (CHC_T00001603001_1) or (CHC_T00010117001) or (CHC_T00009577001).

Genes: CHC_T00008773001, CHC_T00008773001_1, CHC_T00009494001_1, CHC_T00008461001_1, CHC_T00009396001_1, CHC_T00008713001_1, CHC_T00009396001, CHC_T00009195001, CHC_T00008325001, CHC_T00008713001, CHC_T00008526001, CHC_T00010117001_1, CHC_T00009577001_1, CHC_T00001603001_1, CHC_T00010117001, CHC_T00009577001